Tyrosine metabolism in Novosphingobium pentaromativorans US6 1
Subsystem of EMBL GEMs Novosphingobium pentaromativorans US6 1, a genome-scale metabolic model of Novosphingobium pentaromativorans US6 1. It holds 7 reactions and 7 genes.
The model file names no subsystems; reactions are grouped by the subsystem or pathway that their identifiers have in BiGG, VMH, KEGG or MetaCyc, so a group may be only a fragment of its pathway.

1. 4 Hydroxyphenylpyruvateoxygen oxidoreductase, EC 1.13.11.27
   3-(4-Hydroxyphenyl)pyruvate + O2 => CO2 + Homogentisate  (cytosol)
   Genes: WP_007012127.1

2. Homogentisateoxygen 1 2 oxidoreductase  decyclizing, EC 1.13.11.5
   O2 + Homogentisate => H+ + 4 Maleylacetoacetate  (cytosol)

3. Maleylacetoacetate isomerase, EC 5.2.1.2
   4 Maleylacetoacetate => 4 Fumarylacetoacetate  (cytosol)
   Genes: WP_007012125.1

4. Fumarylacetoacetase, EC 3.7.1.2
   H2O + 4 Fumarylacetoacetate => Acetoacetate + Fumarate + H+  (cytosol)
   Genes: WP_007011758.1

5. 5 carboxymethyl 2 hydroxymuconate delta isomerase, EC 5.3.3.10
   5-Carboxymethyl-2-hydroxymuconate => 5-Carboxy-2-oxohept-3-enedioate  (cytosol)

6. 2-hydroxyhepta-2,4-diene-1,7-dioate isomerase
   2-Hydroxyhepta-2-4-dienedioate <=> 2-Oxohept-3-ene-1,7-dioate  (cytosol)
   Genes: WP_007014064.1 or WP_007014440.1

7. 2-oxo-hept-3-ene-1,7-dioate hydratase, EC 4.2.1.-
   H2O + 2-Oxohept-3-ene-1,7-dioate => 2,4-Dihydroxyhept-2-enedioate  (cytosol)
   Genes: WP_007014730.1 or WP_038576934.1

Genes: WP_007012127.1, WP_007011758.1, WP_007014064.1, WP_007014440.1, WP_007012125.1, WP_007014730.1, WP_038576934.1